One subsystem of EMBL GEMs Enterovibrio nigricans DSM 22720, a genome-scale metabolic model of Enterovibrio nigricans DSM 22720: 186 reactions and 11 genes (part 1 of 2).
The model file names no subsystems; reactions are grouped by the subsystem or pathway that their identifiers have in BiGG, VMH, KEGG or MetaCyc, so a group may be only a fragment of its pathway.

1. 23cAMP transport via diffusion (extracellular to periplasm)
   2',3'-Cyclic AMP [extracellular space] <=> 2',3'-Cyclic AMP [periplasm]
   Genes: WP_078750638.1 or WP_078751020.1 or WP_078751342.1 or WP_078751718.1 or WP_078752708.1

2. 23cCMP transport via diffusion (extracellular to periplasm)
   2',3'-Cyclic CMP [extracellular space] <=> 2',3'-Cyclic CMP [periplasm]
   Genes: WP_078750638.1 or WP_078751020.1 or WP_078751342.1 or WP_078751718.1 or WP_078752708.1

3. 23cGMP transport via diffusion (extracellular to periplasm)
   2',3'-Cyclic GMP [extracellular space] <=> 2',3'-Cyclic GMP [periplasm]
   Genes: WP_078750638.1 or WP_078751020.1 or WP_078751342.1 or WP_078751718.1 or WP_078752708.1

4. 23cUMP transport via diffusion (extracellular to periplasm)
   2',3'-Cyclic UMP [extracellular space] <=> 2',3'-Cyclic UMP [periplasm]
   Genes: WP_078750638.1 or WP_078751020.1 or WP_078751342.1 or WP_078751718.1 or WP_078752708.1

5. 2,3-diaminopropionate transport via diffusion
   2,3-diaminopropionate [extracellular space] <=> 2,3-diaminopropionate [periplasm]
   Genes: WP_078750638.1 or WP_078751020.1 or WP_078751342.1 or WP_078751718.1 or WP_078752708.1

6. Dihydroxyphenylacetaldehyde transport via diffusion (extracellular to periplasm)
   3,4-Dihydroxyphenylacetaldehyde [extracellular space] <=> 3,4-Dihydroxyphenylacetaldehyde [periplasm]
   Genes: WP_078750638.1 or WP_078751020.1 or WP_078751342.1 or WP_078751718.1 or WP_078752708.1

7. 3AMP transport via diffusion (extracellular to periplasm)
   3'-AMP [extracellular space] <=> 3'-AMP [periplasm]
   Genes: WP_078750638.1 or WP_078751020.1 or WP_078751342.1 or WP_078751718.1 or WP_078752708.1

8. 3CMP transport via diffusion (extracellular to periplasm)
   3'-cmp [extracellular space] <=> 3'-cmp [periplasm]
   Genes: WP_078750638.1 or WP_078751020.1 or WP_078751342.1 or WP_078751718.1 or WP_078752708.1

9. 3GMP transport via diffusion (extracellular to periplasm)
   3'-GMP [extracellular space] <=> 3'-GMP [periplasm]
   Genes: WP_078750638.1 or WP_078751020.1 or WP_078751342.1 or WP_078751718.1 or WP_078752708.1

10. LalaDgluMdap (tripeptide) transport via diffusion (extracellular to periplasm)
   L-alanine-D-glutamate-meso-2,6-diaminoheptanedioate [extracellular space] <=> L-alanine-D-glutamate-meso-2,6-diaminoheptanedioate [periplasm]
   Genes: WP_078750638.1 or WP_078751020.1 or WP_078751342.1 or WP_078751718.1 or WP_078752708.1

11. 3UMP transport via diffusion (extracellular to periplasm)
   3'-UMP [extracellular space] <=> 3'-UMP [periplasm]
   Genes: WP_078750638.1 or WP_078751020.1 or WP_078751342.1 or WP_078751718.1 or WP_078752708.1

12. LalaDgluMdapDala (pentapeptide) transport via diffusion (extracellular to periplasm)
   L-alanine-D-glutamate-meso-2,6-diaminoheptanedioate-D-alanine [extracellular space] <=> L-alanine-D-glutamate-meso-2,6-diaminoheptanedioate-D-alanine [periplasm]
   Genes: WP_078750638.1 or WP_078751020.1 or WP_078751342.1 or WP_078751718.1 or WP_078752708.1

13. 5-Dehydro-D-gluconate transport via diffusion (extracellular to periplasm)
   5-Dehydro-D-gluconate [extracellular space] <=> 5-Dehydro-D-gluconate [periplasm]
   Genes: WP_078750638.1 or WP_078751020.1 or WP_078751342.1 or WP_078751718.1 or WP_078752708.1

14. 4-aminobutyrate transport via diffusion (extracellular to periplasm)
   4-Aminobutanoate [extracellular space] <=> 4-Aminobutanoate [periplasm]
   Genes: WP_078750638.1 or WP_078751020.1 or WP_078751342.1 or WP_078751718.1 or WP_078752708.1

15. Acetaldehyde transport via diffusion (extracellular to periplasm)
   Acetaldehyde [extracellular space] <=> Acetaldehyde [periplasm]
   Genes: WP_078750638.1 or WP_078751020.1 or WP_078751342.1 or WP_078751718.1 or WP_078752708.1

16. N-acetyl-D-galactosamine 1-phosphate transport via diffusion (extracellular to periplasm)
   N-Acetyl-D-galactosamine 1-phosphate [extracellular space] <=> N-Acetyl-D-galactosamine 1-phosphate [periplasm]
   Genes: WP_078750638.1 or WP_078751020.1 or WP_078751342.1 or WP_078751718.1 or WP_078752708.1

17. N-acetyl-D-glucosamine 1-phosphate transport via diffusion (extracellular to periplasm)
   N-Acetyl-D-glucosamine 1-phosphate [extracellular space] <=> N-Acetyl-D-glucosamine 1-phosphate [periplasm]
   Genes: WP_078750638.1 or WP_078751020.1 or WP_078751342.1 or WP_078751718.1 or WP_078752708.1

18. N-Acetyl-D-glucosamine transport via diffusion (extracellular to periplasm)
   N-Acetyl-D-glucosamine [extracellular space] <=> N-Acetyl-D-glucosamine [periplasm]
   Genes: WP_078750638.1 or WP_078751020.1 or WP_078751342.1 or WP_078751718.1 or WP_078752708.1

19. O-Acetyl-L-serine transport via diffusion (extracellular to periplasm)
   O-Acetyl-L-serine [extracellular space] <=> O-Acetyl-L-serine [periplasm]
   Genes: WP_078750638.1 or WP_078751020.1 or WP_078751342.1 or WP_078751718.1 or WP_078752708.1

20. Acetate transport via diffusion (extracellular to periplasm)
   Acetate [extracellular space] <=> Acetate [periplasm]
   Genes: WP_078750638.1 or WP_078751020.1 or WP_078751342.1 or WP_078751718.1 or WP_078752280.1 or WP_078752708.1

21. Adenine transport via diffusion (extracellular to periplasm)
   Adenine [extracellular space] <=> Adenine [periplasm]
   Genes: WP_078750638.1 or WP_078751020.1 or WP_078751342.1 or WP_078751718.1 or WP_078752708.1

22. Agmatine transport via diffusion (extracellular to periplasm)
   Agmatine [extracellular space] <=> Agmatine [periplasm]
   Genes: WP_078750638.1 or WP_078751020.1 or WP_078751342.1 or WP_078751718.1 or WP_078752708.1

23. D-alanyl-D-alanine (DalaDala) transport via diffusion (extracellular to periplasm)
   D-Alanyl-D-alanine [extracellular space] <=> D-Alanyl-D-alanine [periplasm]
   Genes: WP_078750638.1 or WP_078751020.1 or WP_078751342.1 or WP_078751718.1 or WP_078752708.1

24. L-alanine transport via diffusion (extracellular to periplasm)
   L-Alanine [extracellular space] <=> L-Alanine [periplasm]
   Genes: WP_078750638.1 or WP_078751020.1 or WP_078751342.1 or WP_078751718.1 or WP_078752708.1

25. AMP transport via diffusion (extracellular to periplasm)
   AMP [extracellular space] <=> AMP [periplasm]
   Genes: WP_078750638.1 or WP_078751020.1 or WP_078751342.1 or WP_078751718.1 or WP_078752708.1

26. GlcNAc-anhMurNAc transport via diffusion (extracellular to periplasm)
   N-Acetyl-D-glucosamine(anhydrous)N-Acetylmuramic acid [extracellular space] <=> N-Acetyl-D-glucosamine(anhydrous)N-Acetylmuramic acid [periplasm]
   Genes: WP_078750638.1 or WP_078751020.1 or WP_078751342.1 or WP_078751718.1 or WP_078752708.1

27. L-arabinose transport via diffusion (extracellular to periplasm)
   L-Arabinose [extracellular space] <=> L-Arabinose [periplasm]
   Genes: WP_078750638.1 or WP_078751020.1 or WP_078751342.1 or WP_078751718.1 or WP_078752708.1

28. L-arginine transport via diffusion (extracellular to periplasm)
   L-Arginine [extracellular space] <=> L-Arginine [periplasm]
   Genes: WP_078750638.1 or WP_078751020.1 or WP_078751342.1 or WP_078751718.1 or WP_078752708.1

29. L-asparagine transport via diffusion (extracellular to periplasm)
   L-Asparagine [extracellular space] <=> L-Asparagine [periplasm]
   Genes: WP_078750638.1 or WP_078751020.1 or WP_078751342.1 or WP_078751718.1 or WP_078752708.1

30. Arsenite transport via diffusion (extracellular to periplasm)
   Arsenite [extracellular space] <=> Arsenite [periplasm]
   Genes: WP_078750638.1 or WP_078751020.1 or WP_078751342.1 or WP_078751718.1 or WP_078752708.1

31. L-aspartate transport via diffusion (extracellular to periplasm)
   L-Aspartate [extracellular space] <=> L-Aspartate [periplasm]
   Genes: WP_078750638.1 or WP_078751020.1 or WP_078751342.1 or WP_078751718.1 or WP_078752708.1

32. Beta-alanine transport via diffusion (extracellular to periplasm)
   Beta-Alanine [extracellular space] <=> Beta-Alanine [periplasm]
   Genes: WP_078750638.1 or WP_078751020.1 or WP_078751342.1 or WP_078751718.1 or WP_078752708.1

33. Butyrate transport via diffusion (extracellular to periplasm)
   Butyrate (n-C4:0) [extracellular space] <=> Butyrate (n-C4:0) [periplasm]
   Genes: WP_078750638.1 or WP_078751020.1 or WP_078751342.1 or WP_078751718.1 or WP_078752280.1 or WP_078752708.1

34. Calcium (Ca+2) transport via diffusion (extracellular to periplasm), EC 3.6.3.8
   Calcium [extracellular space] <=> Calcium [periplasm]
   Genes: WP_078750638.1 or WP_078751020.1 or WP_078751342.1 or WP_078751718.1 or WP_078752280.1 or WP_078752708.1

35. Cadmium (Cd+2) transport via diffusion (extracellular to periplasm)
   Cadmium [extracellular space] <=> Cadmium [periplasm]
   Genes: WP_078750638.1 or WP_078751020.1 or WP_078751342.1 or WP_078751718.1 or WP_078752280.1 or WP_078752708.1

36. L-Cysteinylglycine transport via diffusion (extracellular to periplasm)
   Cys-Gly [extracellular space] <=> Cys-Gly [periplasm]
   Genes: WP_078750638.1 or WP_078751020.1 or WP_078751342.1 or WP_078751718.1 or WP_078752708.1

37. Choline transport via diffusion (extracellular to periplasm)
   Choline [extracellular space] <=> Choline [periplasm]
   Genes: WP_078750638.1 or WP_078751020.1 or WP_078751342.1 or WP_078751718.1 or WP_078752708.1

38. Chitobiose transport via diffusion (extracellular to periplasm)
   N,N'-diacetylchitobiose [extracellular space] <=> N,N'-diacetylchitobiose [periplasm]
   Genes: WP_078751342.1 or WP_078751718.1 or WP_078752708.1

39. Chloride (Cl-1) transport via diffusion (extracellular to periplasm)
   Chloride [extracellular space] <=> Chloride [periplasm]
   Genes: WP_078750638.1 or WP_078751020.1 or WP_078751342.1 or WP_078751718.1 or WP_078752280.1 or WP_078752708.1

40. CMP transport via diffusion (extracellular to periplasm)
   CMP [extracellular space] <=> CMP [periplasm]
   Genes: WP_078750638.1 or WP_078751020.1 or WP_078751342.1 or WP_078751718.1 or WP_078752708.1

41. Chloramphenicol transport via diffusion (extracellular to periplasm)
   Chloramphenicol [extracellular space] <=> Chloramphenicol [periplasm]
   Genes: WP_078751342.1 or WP_078751718.1 or WP_078752708.1

42. CO2 transport via diffusion (extracellular to periplasm)
   CO2 [extracellular space] <=> CO2 [periplasm]
   Genes: WP_078750638.1 or WP_078751020.1 or WP_078751342.1 or WP_078751718.1 or WP_078752280.1 or WP_078752708.1

43. Cobalt (Co+2) transport via diffusion (extracellular to periplasm)
   Co2+ [extracellular space] <=> Co2+ [periplasm]
   Genes: WP_078750638.1 or WP_078751020.1 or WP_078751342.1 or WP_078751718.1 or WP_078752280.1 or WP_078752708.1

44. Cytosine transport via diffusion (extracellular to periplasm)
   Cytosine [extracellular space] <=> Cytosine [periplasm]
   Genes: WP_078750638.1 or WP_078751020.1 or WP_078751342.1 or WP_078751718.1 or WP_078752708.1

45. Copper (Cu+2) transport via diffusion (extracellular to periplasm)
   Cu2+ [extracellular space] <=> Cu2+ [periplasm]
   Genes: WP_078750638.1 or WP_078751020.1 or WP_078751342.1 or WP_078751718.1 or WP_078752280.1 or WP_078752708.1

46. L-cysteine transport via diffusion (extracellular to periplasm)
   L-Cysteine [extracellular space] <=> L-Cysteine [periplasm]
   Genes: WP_078750638.1 or WP_078751020.1 or WP_078751342.1 or WP_078751718.1 or WP_078752708.1

47. Cytidine transport via diffusion (extracellular to periplasm)
   Cytidine [extracellular space] <=> Cytidine [periplasm]
   Genes: WP_078750638.1 or WP_078751020.1 or WP_078751342.1 or WP_078751718.1 or WP_078752708.1

48. D-Alanine transport via diffusion (extracellular to periplasm)
   D-Alanine [extracellular space] <=> D-Alanine [periplasm]
   Genes: WP_078750638.1 or WP_078751020.1 or WP_078751342.1 or WP_078751718.1 or WP_078752708.1

49. DAMP transport via diffusion (extracellular to periplasm)
   DAMP [extracellular space] <=> DAMP [periplasm]
   Genes: WP_078750638.1 or WP_078751020.1 or WP_078751342.1 or WP_078751718.1 or WP_078752708.1

50. D-arabinose transport via diffusion (extracellular to periplasm)
   D Arabinose [extracellular space] <=> D Arabinose [periplasm]
   Genes: WP_078751342.1 or WP_078751718.1 or WP_078752708.1 or WP_078753468.1

51. Decanoate transport via diffusion (extracellular to periplasm)
   Decanoate (n-C10:0) [extracellular space] <=> Decanoate (n-C10:0) [periplasm]
   Genes: WP_078750638.1 or WP_078751020.1 or WP_078751342.1 or WP_078751718.1 or WP_078752708.1

52. DCMP transport via diffusion (extracellular to periplasm)
   DCMP [extracellular space] <=> DCMP [periplasm]
   Genes: WP_078750638.1 or WP_078751020.1 or WP_078751342.1 or WP_078751718.1 or WP_078752708.1

53. 2-dehydro-3-deoxy-D-gluconate transport via diffusion (extracellular to periplasm)
   2-Dehydro-3-deoxy-D-gluconate [extracellular space] <=> 2-Dehydro-3-deoxy-D-gluconate [periplasm]
   Genes: WP_078750638.1 or WP_078751020.1 or WP_078751342.1 or WP_078751718.1 or WP_078752708.1

54. DGMP transport via diffusion (extracellular to periplasm)
   DGMP [extracellular space] <=> DGMP [periplasm]
   Genes: WP_078750638.1 or WP_078751020.1 or WP_078751342.1 or WP_078751718.1 or WP_078752708.1

55. Deoxyguanosine transport via diffusion (extracellular to periplasm)
   Deoxyguanosine [extracellular space] <=> Deoxyguanosine [periplasm]
   Genes: WP_078750638.1 or WP_078751020.1 or WP_078751342.1 or WP_078751718.1 or WP_078752708.1

56. Dihydroxyacetone transport via diffusion (extracellular to periplasm)
   Dihydroxyacetone [extracellular space] <=> Dihydroxyacetone [periplasm]
   Genes: WP_078750638.1 or WP_078751020.1 or WP_078751342.1 or WP_078751718.1 or WP_078752708.1

57. DIMP transport via diffusion (extracellular to periplasm)
   DIMP [extracellular space] <=> DIMP [periplasm]
   Genes: WP_078750638.1 or WP_078751020.1 or WP_078751342.1 or WP_078751718.1 or WP_078752708.1

58. Deoxyinosine transport via diffusion (extracellular to periplasm)
   Deoxyinosine [extracellular space] <=> Deoxyinosine [periplasm]
   Genes: WP_078750638.1 or WP_078751020.1 or WP_078751342.1 or WP_078751718.1 or WP_078752708.1

59. D-lactate transport via diffusion (extracellular to periplasm)
   D-Lactate [extracellular space] <=> D-Lactate [periplasm]
   Genes: WP_078750638.1 or WP_078751020.1 or WP_078751342.1 or WP_078751718.1 or WP_078752708.1

60. Dimethyl sulfoxide transport via diffusion (extracellular to periplasm)
   Dimethyl sulfoxide [extracellular space] <=> Dimethyl sulfoxide [periplasm]
   Genes: WP_078750638.1 or WP_078751020.1 or WP_078751342.1 or WP_078751718.1 or WP_078752708.1

61. Dimethyl sulfide transport via diffusion (extracellular to periplasm)
   Dimethyl sulfide [extracellular space] <=> Dimethyl sulfide [periplasm]
   Genes: WP_078750638.1 or WP_078751020.1 or WP_078751342.1 or WP_078751718.1 or WP_078752708.1

62. Dopamine transport via diffusion (extracellular to periplasm)
   Dopamine [extracellular space] <=> Dopamine [periplasm]
   Genes: WP_078750638.1 or WP_078751020.1 or WP_078751342.1 or WP_078751718.1 or WP_078752708.1

63. Doxorubicin transport via diffusion (extracellular to periplasm)
   Doxorubicin [extracellular space] <=> Doxorubicin [periplasm]
   Genes: WP_078751342.1 or WP_078751718.1 or WP_078752708.1

64. DTMP transport via diffusion (extracellular to periplasm)
   DTMP [extracellular space] <=> DTMP [periplasm]
   Genes: WP_078750638.1 or WP_078751020.1 or WP_078751342.1 or WP_078751718.1 or WP_078752708.1

65. DUMP transport via diffusion (extracellular to periplasm)
   DUMP [extracellular space] <=> DUMP [periplasm]
   Genes: WP_078750638.1 or WP_078751020.1 or WP_078751342.1 or WP_078751718.1 or WP_078752708.1

66. Ethanol transport via diffusion (extracellular to periplasm)
   Ethanol [extracellular space] <=> Ethanol [periplasm]
   Genes: WP_078750638.1 or WP_078751020.1 or WP_078751342.1 or WP_078751718.1 or WP_078752280.1 or WP_078752708.1

67. Formaldehyde transport via diffusion (extracellular to periplasm)
   Formaldehyde [extracellular space] <=> Formaldehyde [periplasm]
   Genes: WP_078750638.1 or WP_078751020.1 or WP_078751342.1 or WP_078751718.1 or WP_078752708.1

68. Iron (II) transport via diffusion (extracellular to periplasm)
   Fe2+ [extracellular space] <=> Fe2+ [periplasm]
   Genes: WP_078750638.1 or WP_078751020.1 or WP_078751342.1 or WP_078751718.1 or WP_078752280.1 or WP_078752708.1

69. Iron (III) transport via diffusion (extracellular to periplasm)
   Fe3+ [extracellular space] <=> Fe3+ [periplasm]
   Genes: WP_078750638.1 or WP_078751020.1 or WP_078751342.1 or WP_078751718.1 or WP_078752280.1 or WP_078752708.1

70. Formamide transport via diffusion extracellular to periplasm
   Formamide [extracellular space] <=> Formamide [periplasm]
   Genes: WP_078751718.1 or WP_078752708.1

71. Formate transport via diffusion (extracellular to periplasm)
   Formate [extracellular space] <=> Formate [periplasm]
   Genes: WP_078750638.1 or WP_078751020.1 or WP_078751342.1 or WP_078751718.1 or WP_078752280.1 or WP_078752708.1

72. D-fructose transport via diffusion (extracellular to periplasm)
   D-Fructose [extracellular space] <=> D-Fructose [periplasm]
   Genes: WP_078750638.1 or WP_078751020.1 or WP_078751342.1 or WP_078751718.1 or WP_078752708.1

73. D-fructuronate transport via diffusion (extracellular)
   D-Fructuronate [extracellular space] <=> D-Fructuronate [periplasm]
   Genes: WP_078750638.1 or WP_078751020.1 or WP_078751342.1 or WP_078751718.1 or WP_078752708.1

74. Fumarate transport via diffusion (extracellular to periplasm)
   Fumarate [extracellular space] <=> Fumarate [periplasm]
   Genes: WP_078750638.1 or WP_078751020.1 or WP_078751342.1 or WP_078751718.1 or WP_078752708.1

75. Fusidic acid transport via diffusion (extracellular to periplasm)
   Fusidic acid [extracellular space] <=> Fusidic acid [periplasm]
   Genes: WP_078751342.1 or WP_078751718.1 or WP_078752708.1

76. D-glucose 1-phosphate transport via diffusion
   D-Glucose 1-phosphate [extracellular space] <=> D-Glucose 1-phosphate [periplasm]
   Genes: WP_078750638.1 or WP_078751020.1 or WP_078751342.1 or WP_078751718.1 or WP_078752708.1

77. Glycero-3-phosphocholine transport via diffusion (extracellular to periplasm)
   Sn-Glycero-3-phosphocholine [extracellular space] <=> Sn-Glycero-3-phosphocholine [periplasm]
   Genes: WP_078750638.1 or WP_078751020.1 or WP_078751342.1 or WP_078751718.1 or WP_078752708.1

78. Glycero-3-phosphoethanolamine transport via diffusion (extracellular to periplasm)
   Sn-Glycero-3-phosphoethanolamine [extracellular space] <=> Sn-Glycero-3-phosphoethanolamine [periplasm]
   Genes: WP_078750638.1 or WP_078751020.1 or WP_078751342.1 or WP_078751718.1 or WP_078752708.1

79. Glycerophoglycerol transport via diffusion (extracellular to periplasm)
   Glycerophosphoglycerol [extracellular space] <=> Glycerophosphoglycerol [periplasm]
   Genes: WP_078750638.1 or WP_078751020.1 or WP_078751342.1 or WP_078751718.1 or WP_078752708.1

80. Glycero-3-phospho-1-inositol transport via diffusion (extracellular to periplasm)
   Sn-Glycero-3-phospho-1-inositol [extracellular space] <=> Sn-Glycero-3-phospho-1-inositol [periplasm]
   Genes: WP_078750638.1 or WP_078751020.1 or WP_078751342.1 or WP_078751718.1 or WP_078752708.1

81. Glycerophosphserine transport via diffusion (extracellular to periplasm)
   Glycerophosphoserine [extracellular space] <=> Glycerophosphoserine [periplasm]
   Genes: WP_078750638.1 or WP_078751020.1 or WP_078751342.1 or WP_078751718.1 or WP_078752708.1

82. D-galactose 1-phosphate transport via diffusion (extracellular to periplasm)
   Alpha-D-Galactose 1-phosphate [extracellular space] <=> Alpha-D-Galactose 1-phosphate [periplasm]
   Genes: WP_078750638.1 or WP_078751020.1 or WP_078751342.1 or WP_078751718.1 or WP_078752708.1

83. Galactitol transport via diffusion (extracellular to periplasm)
   Galactitol [extracellular space] <=> Galactitol [periplasm]
   Genes: WP_078750638.1 or WP_078751020.1 or WP_078751342.1 or WP_078751718.1 or WP_078752708.1

84. D-gluconate transport via diffusion (extracellular to periplasm)
   D-Gluconate [extracellular space] <=> D-Gluconate [periplasm]
   Genes: WP_078750638.1 or WP_078751020.1 or WP_078751342.1 or WP_078751718.1 or WP_078752708.1

85. Glucose transport via diffusion (extracellular to periplasm)
   D-Glucose [extracellular space] <=> D-Glucose [periplasm]
   Genes: WP_078750638.1 or WP_078751020.1 or WP_078751342.1 or WP_078751718.1 or WP_078752708.1

86. D-glucuronate 1-phosphate transport via diffusion (extracellular to periplasm)
   D-Glucuronate 1-phosphate [extracellular space] <=> D-Glucuronate 1-phosphate [periplasm]
   Genes: WP_078750638.1 or WP_078751020.1 or WP_078751342.1 or WP_078751718.1 or WP_078752708.1

87. D-glucuronat transport via diffusion (extracellular to periplasm)
   D-Glucuronate [extracellular space] <=> D-Glucuronate [periplasm]
   Genes: WP_078750638.1 or WP_078751020.1 or WP_078751342.1 or WP_078751718.1 or WP_078752280.1 or WP_078752708.1

88. L-glutamine transport via diffusion (extracellular to periplasm)
   L-Glutamine [extracellular space] <=> L-Glutamine [periplasm]
   Genes: WP_078750638.1 or WP_078751020.1 or WP_078751342.1 or WP_078751718.1 or WP_078752708.1

89. L-glutamate transport via diffusion (extracellular to periplasm)
   L-Glutamate [extracellular space] <=> L-Glutamate [periplasm]
   Genes: WP_078750638.1 or WP_078751020.1 or WP_078751342.1 or WP_078751718.1 or WP_078752708.1

90. Glycine betaine transport via diffusion (extracellular to periplasm)
   Glycine betaine [extracellular space] <=> Glycine betaine [periplasm]
   Genes: WP_078750638.1 or WP_078751020.1 or WP_078751342.1 or WP_078751718.1 or WP_078752708.1

91. Glycerol-2-phosphate transport via diffusion (extracellular to periplasm)
   Glycerol 2-phosphate [extracellular space] <=> Glycerol 2-phosphate [periplasm]
   Genes: WP_078750638.1 or WP_078751020.1 or WP_078751342.1 or WP_078751718.1 or WP_078752708.1

92. Glycerol-3-phosphate transport via diffusion (extracellular to periplasm)
   Glycerol 3-phosphate [extracellular space] <=> Glycerol 3-phosphate [periplasm]
   Genes: WP_078750638.1 or WP_078751020.1 or WP_078751342.1 or WP_078751718.1 or WP_078752708.1

Subsystem: Transport, Outer Membrane Porin